UDP-alpha-D-xylose biosynthesis in Tistlia consotensis USBA 355

Class: Nucleotide-sugar biosynthesis. Proteins placed by automatic annotation (unreviewed entries).

Other members. Genes: SAMN05428998_12474 (A0A1Y6CHZ7)
